Protein modification > glycosylation > N-linked glycosylation > dolichol-phosphate-linked oligosaccharide precursor assembly > beta-1,4-mannosyl-transferase (ALG1)
Davidia involucrata, MapMan bin assignment (PLAZA 5.0)

Identifier: 18.1.1.4.3
Parent bin: Protein modification > glycosylation > N-linked glycosylation > dolichol-phosphate-linked oligosaccharide precursor assembly

Genes assigned to this bin (2):
- Dinv26661
- Dinv13306
